Organism: Lonicera japonica
Source: MapMan bin assignment (PLAZA 5.0)

Genes assigned to this bin (55):
Lj9A540T80, Lj4A238T77, Lj5C741T2, Lj4C424G2, Lj5C740G5, Lj5A725G36, Lj7C743T12, Lj5A721G18, Lj7C744G1, Lj5A720T29, Lj5A740G52, Lj4C237T9, Lj4A424T51, Lj5C740T7, Lj5C726G5, Lj5A719G20, Lj8C152G8, Lj5A725T39, Lj5A718G25, Lj4C238T6, Lj5A739G42, Lj8A125T70, Lj2A1112T42, Lj5C716G0, Lj5P720T12,
Lj1C103T3, Lj5A737G19, Lj5C723T5, Lj8A105T38, Lj5A732G28, Lj5C740G13, Lj7A744T55, Lj7C738G14, Lj5C720T4, Lj5A732T31, Lj4C7G10, Lj1C761G13, Lj5A723T48, Lj5A739G43, Lj4A422G23, Lj5C739G2, Lj5A718T26, Lj5A717T20, Lj5P733T9, Lj5A171T137, Lj5A733T23, Lj4A809T55, Lj2C1112T10, Lj5C727G2, Lj2C1112T9,
Lj5C733T4, Lj1A103T32, Lj5C723T4, Lj5C726G3, Lj5A734G21

MapMan bin: Solute transport > channels > ligand-gated cation channel (GLR)
Identifier: 24.3.9
Parent bin: Solute transport > channels
